One subsystem of EMBL GEMs Rhodoblastus acidophilus DSM 137, a genome-scale metabolic model of Rhodoblastus acidophilus DSM 137: 84 reactions and 40 genes.
The model file names no subsystems; reactions are grouped by the subsystem or pathway that their identifiers have in BiGG, VMH, KEGG or MetaCyc, so a group may be only a fragment of its pathway.

1. 2',3'-cyclic-nucleotide phosphodiesterase (UMP) (periplasm), EC 3.1.4.16
   2',3'-Cyclic UMP + H2O => 3'-UMP + H+  (periplasm)
   Genes: WP_088518730.1

2. 3'-nucleotidase (UMP) (periplasm), EC 3.1.3.6
   3'-UMP + H2O => Phosphate + Uridine  (periplasm)
   Genes: WP_088518730.1

3. 2',3'-cyclic-nucleotide phosphodiesterase (CMP) (periplasm), EC 3.1.4.16
   2',3'-Cyclic CMP + H2O => 3'-cmp + H+  (periplasm)
   Genes: WP_088518730.1

4. 3'-nucleotidase (CMP) (periplasm), EC 3.1.3.6
   3'-cmp + H2O => Cytidine + Phosphate  (periplasm)
   Genes: WP_088518730.1

5. 2',3'-cyclic-nucleotide phosphodiesterase (AMP) (periplasm), EC 3.1.4.16
   2',3'-Cyclic AMP + H2O => 3'-AMP + H+  (periplasm)
   Genes: WP_088518730.1

6. 3'-nucleotidase (AMP) (periplasm), EC 3.1.3.6
   3'-AMP + H2O => Adenosine + Phosphate  (periplasm)
   Genes: WP_088518730.1

7. 2',3'-cyclic-nucleotide phosphodiesterase (GMP) (periplasm), EC 3.1.4.16
   2',3'-Cyclic GMP + H2O => 3'-GMP + H+  (periplasm)
   Genes: WP_088518730.1

8. 3'-nucleotidase (GMP) (periplasm), EC 3.1.3.6
   3'-GMP + H2O => Guanosine + Phosphate  (periplasm)
   Genes: WP_088518730.1

9. Adenylate kinase, EC 2.7.4.3
   AMP + ATP <=> 2 ADP  (cytosol)
   Genes: WP_088520744.1

10. Adentylate kinase (GTP), EC 2.7.4.4
   AMP + GTP <=> ADP + GDP  (cytosol)
   Genes: WP_088520744.1

11. Adenylate cyclase, EC 4.6.1.1
   ATP => CAMP + Diphosphate  (cytosol)
   Genes: WP_088521068.1

12. 3',5'-cyclic-nucleotide phosphodiesterase, EC 3.1.4.53
   CAMP + H2O => AMP + H+  (cytosol)
   Genes: WP_088519287.1

13. ADPribose diphosphatase, EC 3.6.1.13
   ADPribose + H2O => AMP + 2 H+ + Alpha-D-Ribose 5-phosphate  (cytosol)
   Genes: WP_088519251.1

14. ATP amine hydrolysis (spontaneous), EC 3.5.4.18
   ATP + H+ + H2O => ITP + Ammonium  (cytosol)
   Genes: none (spontaneous)

15. Adentylate kinase (ITP)
   AMP + ITP <=> ADP + IDP  (cytosol)
   Genes: WP_088520744.1

16. Nucleoside triphosphate pyrophosphorylase (itp), EC 3.6.1.8
   H2O + ITP => H+ + IMP + Diphosphate  (cytosol)
   Genes: WP_088519809.1 or WP_088520564.1

17. Cytidylate kinase (CMP), EC 2.7.4.25
   ATP + CMP <=> ADP + CDP  (cytosol)
   Genes: WP_088520524.1 or WP_088520878.1

18. Nucleoside-diphosphate kinase (ATP:CDP), EC 2.7.4.6
   ATP + CDP <=> ADP + CTP  (cytosol)
   Genes: WP_088520744.1 or WP_088521356.1

19. Nucleoside triphosphate pyrophosphorylase (ctp), EC 3.6.1.8
   CTP + H2O => CMP + H+ + Diphosphate  (cytosol)
   Genes: WP_088520564.1 or WP_088521456.1

20. Ribonucleoside-diphosphate reductase (CDP), EC 1.17.4.1
   CDP + Reduced thioredoxin => DCDP + H2O + Oxidized thioredoxin  (cytosol)
   Genes: WP_088520643.1 or WP_088522415.1

21. Cytidylate kinase (dCMP), EC 2.7.4.25
   ATP + DCMP <=> ADP + DCDP  (cytosol)
   Genes: WP_088520524.1 or WP_088520878.1

22. Nucleoside-diphosphate kinase (ATP:dCDP), EC 2.7.4.6
   ATP + DCDP <=> ADP + DCTP  (cytosol)
   Genes: WP_088520744.1 or WP_088521356.1

23. Nucleoside triphosphate pyrophosphorylase (dctp), EC 3.6.1.65
   DCTP + H2O => DCMP + H+ + Diphosphate  (cytosol)
   Genes: WP_088520564.1 or WP_088521456.1

24. 5'-nucleotidase (dCMP), EC 3.1.3.89
   DCMP + H2O => Deoxycytidine + Phosphate  (cytosol)
   Genes: WP_088518730.1

25. Deoxycytidine deaminase, EC 3.5.4.5
   Deoxycytidine + H+ + H2O => Deoxyuridine + Ammonium  (cytosol)
   Genes: WP_088522015.1

26. Deoxyuridine phosphorylase, EC 2.4.2.4
   Deoxyuridine + Phosphate <=> 2-Deoxy-D-ribose 1-phosphate + Uracil  (cytosol)
   Genes: WP_088522014.1

27. Purine-nucleoside phosphorylase (Deoxyadenosine), EC 2.4.2.1
   Deoxyadenosine + Phosphate <=> 2-Deoxy-D-ribose 1-phosphate + Adenine  (cytosol)
   Genes: WP_088522014.1

28. Purine-nucleoside phosphorylase (Deoxyguanosine), EC 2.4.2.4
   Deoxyguanosine + Phosphate <=> 2-Deoxy-D-ribose 1-phosphate + Guanine  (cytosol)
   Genes: WP_088522014.1

29. Purine-nucleoside phosphorylase (Deoxyinosine), EC 2.4.2.4
   Deoxyinosine + Phosphate <=> 2-Deoxy-D-ribose 1-phosphate + Hypoxanthine  (cytosol)
   Genes: WP_088522014.1

30. Hypoxanthine dehydrogenase, EC 1.17.1.4
   H2O + Hypoxanthine + Nicotinamide adenine dinucleotide => H+ + Nicotinamide adenine dinucleotide - reduced + Xanthine  (cytosol)
   Genes: WP_088519673.1 or WP_088519674.1

31. Purine-nucleoside phosphorylase (Xanthosine), EC 2.4.2.1
   Phosphate + Xanthosine <=> Alpha-D-Ribose 1-phosphate + Xanthine  (cytosol)
   Genes: WP_088522014.1

32. Purine-nucleoside phosphorylase (Adenosine), EC 2.4.2.1
   Adenosine + Phosphate <=> Adenine + Alpha-D-Ribose 1-phosphate  (cytosol)
   Genes: WP_088522014.1

33. Adenine phosphoribosyltransferase, EC 2.4.2.8
   Adenine + 5-Phospho-alpha-D-ribose 1-diphosphate => AMP + Diphosphate  (cytosol)
   Genes: WP_088519611.1 or WP_088519914.1

34. Purine-nucleoside phosphorylase (Guanosine), EC 2.4.2.15
   Guanosine + Phosphate <=> Guanine + Alpha-D-Ribose 1-phosphate  (cytosol)
   Genes: WP_088522014.1

35. Guanine phosphoribosyltransferase, EC 2.4.2.8
   Guanine + 5-Phospho-alpha-D-ribose 1-diphosphate => GMP + Diphosphate  (cytosol)
   Genes: WP_088519914.1

36. Guanylate kinase (GMP:ATP), EC 2.7.4.8
   ATP + GMP <=> ADP + GDP  (cytosol)
   Genes: WP_088520779.1

37. 5'-nucleotidase (GMP), EC 3.1.3.5
   GMP + H2O => Guanosine + Phosphate  (cytosol)
   Genes: WP_088518730.1

38. Purine-nucleoside phosphorylase (Inosine), EC 2.4.2.15
   Inosine + Phosphate <=> Hypoxanthine + Alpha-D-Ribose 1-phosphate  (cytosol)
   Genes: WP_088522014.1

39. Hypoxanthine phosphoribosyltransferase (Hypoxanthine), EC 2.4.2.8
   Hypoxanthine + 5-Phospho-alpha-D-ribose 1-diphosphate => IMP + Diphosphate  (cytosol)
   Genes: WP_088519914.1

40. Xanthine dehydrogenase, EC 1.17.1.4
   H2O + Nicotinamide adenine dinucleotide + Xanthine => H+ + Nicotinamide adenine dinucleotide - reduced + Urate  (cytosol)
   Genes: WP_088519673.1 or WP_088519674.1

41. Xanthine phosphoribosyltransferase, EC 2.4.2.8
   5-Phospho-alpha-D-ribose 1-diphosphate + Xanthine => Diphosphate + Xanthosine 5'-phosphate  (cytosol)
   Genes: WP_088519914.1

42. 5'-nucleotidase (XMP), EC 3.1.3.5
   H2O + Xanthosine 5'-phosphate => Phosphate + Xanthosine  (cytosol)
   Genes: WP_088518730.1

43. Uracil phosphoribosyltransferase, EC 2.4.2.9
   5-Phospho-alpha-D-ribose 1-diphosphate + Uracil => Diphosphate + UMP  (cytosol)

44. 5'-nucleotidase (UMP), EC 3.1.3.5
   H2O + UMP => Phosphate + Uridine  (cytosol)
   Genes: WP_088518730.1

45. Uridine kinase (GTP:Uridine), EC 2.7.1.48
   GTP + Uridine => GDP + H+ + UMP  (cytosol)

46. UMP kinase, EC 2.7.4.4
   ATP + UMP <=> ADP + UDP  (cytosol)
   Genes: WP_088520514.1 or WP_088520524.1 or WP_088520878.1

47. Diguanylate cyclase
   2 GTP => 2 Diphosphate + Cyclic diguanosine monophosphate  (cytosol)
   Genes: WP_088518948.1 or WP_088519073.1 or WP_088519742.1 or WP_088520205.1 or WP_088520351.1 or WP_088521160.1 or WP_088521254.1 or WP_088521426.1 or WP_088522550.1

48. GTP amine hydrolysis (spontaneous)
   GTP + H+ + H2O => Ammonium + XTP  (cytosol)
   Genes: none (spontaneous)

49. Nucleoside triphosphate pyrophosphorylase (xtp), EC 3.6.1.66
   H2O + XTP => H+ + Diphosphate + Xanthosine 5'-phosphate  (cytosol)
   Genes: WP_088519809.1

50. Linear diguanylate phosphodiesterase
   H2O + 5-Phosphoguanylyl(3->5)guanosine => 2 GMP + H+  (cytosol)

51. Nucleoside-diphosphate kinase (ATP:GDP), EC 2.7.4.6
   ATP + GDP <=> ADP + GTP  (cytosol)
   Genes: WP_088520744.1 or WP_088521356.1

52. Nucleoside-diphosphate kinase (ATP:UDP), EC 2.7.4.6
   ATP + UDP <=> ADP + UTP  (cytosol)
   Genes: WP_088520744.1 or WP_088521356.1

53. Nucleoside triphosphate pyrophosphorylase (utp), EC 3.6.1.8
   H2O + UTP => H+ + Diphosphate + UMP  (cytosol)
   Genes: WP_088520564.1

54. Nicotinate-nucleotide adenylyltransferase, EC 2.7.7.18
   ATP + H+ + Nicotinate D-ribonucleotide <=> Deamino-NAD+ + Diphosphate  (cytosol)
   Genes: WP_088519722.1

55. 5'-nucleotidase (CMP), EC 3.1.3.91
   CMP + H2O => Cytidine + Phosphate  (cytosol)
   Genes: WP_088518730.1

56. Cytidine deaminase, EC 3.5.4.5
   Cytidine + H+ + H2O => Ammonium + Uridine  (cytosol)
   Genes: WP_088522015.1

57. 5'-nucleotidase (AMP), EC 3.1.3.5
   AMP + H2O => Adenosine + Phosphate  (cytosol)
   Genes: WP_088518730.1

58. Adenosine kinase, EC 2.7.1.74
   Adenosine + ATP => ADP + AMP + H+  (cytosol)
   Genes: WP_088519799.1 or WP_088520744.1

59. Nucleoside triphosphate pyrophosphorylase (gtp), EC 3.6.1.8
   GTP + H2O => GMP + H+ + Diphosphate  (cytosol)
   Genes: WP_088520564.1 or WP_088521085.1

60. Nucleoside triphosphate pyrophosphorylase (atp), EC 3.6.1.8
   ATP + H2O => AMP + H+ + Diphosphate  (cytosol)
   Genes: WP_088520564.1

61. Nucleoside triphosphate tripolyhydrolase
   GTP + H2O => Guanosine + Inorganic triphosphate  (cytosol)
   Genes: WP_088522591.1

62. Ribonucleoside-diphosphate reductase (ADP), EC 1.17.4.1
   ADP + Reduced thioredoxin => DADP + H2O + Oxidized thioredoxin  (cytosol)
   Genes: WP_088520643.1 or WP_088522415.1

63. Deoxyadenylate kinase, EC 2.7.4.3
   ATP + DAMP <=> ADP + DADP  (cytosol)
   Genes: WP_088520744.1 or WP_088521568.1

64. Nucleoside-diphosphate kinase (ATP:dADP), EC 2.7.4.6
   ATP + DADP <=> ADP + DATP  (cytosol)
   Genes: WP_088520744.1 or WP_088521356.1

65. Nucleoside triphosphate pyrophosphorylase (datp), EC 3.6.1.19
   DATP + H2O => DAMP + H+ + Diphosphate  (cytosol)
   Genes: WP_088520564.1

66. 5'-nucleotidase (dAMP), EC 3.1.3.89
   DAMP + H2O => Deoxyadenosine + Phosphate  (cytosol)
   Genes: WP_088518730.1

67. Deoxyadenosine deaminase, EC 3.5.4.4
   Deoxyadenosine + H+ + H2O => Deoxyinosine + Ammonium  (cytosol)

68. Ribonucleoside-diphosphate reductase (GDP), EC 1.17.4.1
   GDP + Reduced thioredoxin => DGDP + H2O + Oxidized thioredoxin  (cytosol)
   Genes: WP_088520643.1 or WP_088522415.1

69. Deoxyguanylate kinase (dGMP:ATP), EC 2.7.4.8
   ATP + DGMP <=> ADP + DGDP  (cytosol)
   Genes: WP_088520779.1

70. Nucleoside-diphosphate kinase (ATP:dGDP), EC 2.7.4.6
   ATP + DGDP <=> ADP + DGTP  (cytosol)
   Genes: WP_088520744.1 or WP_088521356.1

71. Nucleoside triphosphate pyrophosphorylase (dgtp), EC 3.6.1.19
   DGTP + H2O => DGMP + H+ + Diphosphate  (cytosol)
   Genes: WP_088520564.1 or WP_088521085.1

72. 5'-nucleotidase (dGMP), EC 3.1.3.89
   DGMP + H2O => Deoxyguanosine + Phosphate  (cytosol)
   Genes: WP_088518730.1

73. Nucleoside triphosphate tripolyhydrolase, EC 3.1.5.1
   DGTP + H2O => Deoxyguanosine + Inorganic triphosphate  (cytosol)
   Genes: WP_088520597.1 or WP_088522591.1

74. Ribonucleoside-diphosphate reductase (UDP), EC 1.17.4.1
   Reduced thioredoxin + UDP => DUDP + H2O + Oxidized thioredoxin  (cytosol)
   Genes: WP_088520643.1 or WP_088522415.1

75. Nucleoside-diphosphate kinase (ATP:dUDP), EC 2.7.4.6
   ATP + DUDP <=> ADP + DUTP  (cytosol)
   Genes: WP_088520744.1 or WP_088521356.1

76. DUTP diphosphatase, EC 3.6.1.23
   DUTP + H2O => DUMP + H+ + Diphosphate  (cytosol)
   Genes: WP_088520904.1

77. 5'-nucleotidase (dUMP), EC 3.1.3.89
   DUMP + H2O => Deoxyuridine + Phosphate  (cytosol)
   Genes: WP_088518730.1

78. Thymidylate synthase, EC 2.1.1.45
   DUMP + 5,10-Methylenetetrahydrofolate => 7,8-Dihydrofolate + DTMP  (cytosol)
   Genes: WP_088519288.1 or WP_088521327.1

79. DTMP kinase, EC 2.7.4.9
   ATP + DTMP <=> ADP + DTDP  (cytosol)
   Genes: WP_088520574.1

80. Nucleoside-diphosphate kinase (ATP:dTDP), EC 2.7.4.6
   ATP + DTDP <=> ADP + DTTP  (cytosol)
   Genes: WP_088520744.1 or WP_088521356.1

81. Nucleoside triphosphate pyrophosphorylase (dttp), EC 3.6.1.19
   DTTP + H2O => DTMP + H+ + Diphosphate  (cytosol)
   Genes: WP_088520564.1

82. 5'-nucleotidase (dTMP), EC 3.1.3.89
   DTMP + H2O => Phosphate + Thymidine  (cytosol)
   Genes: WP_088518730.1

83. Thymidine kinase (ATP:thymidine), EC 2.7.1.21
   ATP + Thymidine => ADP + DTMP + H+  (cytosol)

84. Uridylate kinase (dUMP), EC 2.7.4.9
   ATP + DUMP <=> ADP + DUDP  (cytosol)
   Genes: WP_088520514.1 or WP_088520524.1

Genes: WP_088518730.1, WP_088520744.1, WP_088521068.1, WP_088519799.1, WP_088519251.1, WP_088519611.1, WP_088519914.1, WP_088522015.1, WP_088520524.1, WP_088520878.1, WP_088521568.1, WP_088520779.1, WP_088518948.1, WP_088519073.1, WP_088519742.1, WP_088520205.1, WP_088520351.1, WP_088521160.1, WP_088521254.1, WP_088521426.1, WP_088522550.1, WP_088520574.1, WP_088522014.1, WP_088520904.1, WP_088519673.1, WP_088519674.1, WP_088521356.1, WP_088519722.1, WP_088520564.1, WP_088521085.1, WP_088519809.1, WP_088521456.1, WP_088520597.1, WP_088522591.1, WP_088519287.1, WP_088520643.1, WP_088522415.1, WP_088519288.1, WP_088521327.1, WP_088520514.1

Subsystem: Nucleotide Salvage Pathway